AGORA2 Anaerococcus hydrogenalis ACS 025 V Sch4: Phenylpropanoid biosynthesis
Organism: Anaerococcus hydrogenalis ACS 025 V Sch4
4 reactions and 2 genes.

reaction | equation | compartment | EC | gene rule | PMID
CALDHOR: Coniferyl aldehyde:NADP oxidoreductase | Coniferaldehyde + Water + Nicotinamide adenine dinucleotide phosphate ⇌ Ferulate + 2 proton + Nicotinamide adenine dinucleotide phosphate - reduced | cytosol | - | WP_004816277.1 or HMPREF9246_RS01230 | -
CALDOR: Coniferyl aldehyde:NAD oxidoreductase | Coniferaldehyde + Water + Nicotinamide adenine dinucleotide ⇌ Ferulate + 2 proton + Nicotinamide adenine dinucleotide - reduced | cytosol | - | WP_004816277.1 or HMPREF9246_RS01230 | -
SALDOR: sinapoyl aldehyde:NADP oxidoreductase | Water + Nicotinamide adenine dinucleotide phosphate + Sinapaldehyde ⇌ 2 proton + Nicotinamide adenine dinucleotide phosphate - reduced + Sinapate | cytosol | - | WP_004816277.1 or HMPREF9246_RS01230 | -
SPLALDOR: sinapoyl aldehyde:NAD oxidoreductase | Water + Nicotinamide adenine dinucleotide + Sinapaldehyde ⇌ 2 proton + Nicotinamide adenine dinucleotide - reduced + Sinapate | cytosol | - | WP_004816277.1 or HMPREF9246_RS01230 | -

Genes: WP_004816277.1, HMPREF9246_RS01230